Chorismate biosynthesis in Tsukamurella sputi

Class: Metabolic intermediate biosynthesis. Proteins placed by automatic annotation (unreviewed entries).

Sub-pathway: chorismate from D-erythrose 4-phosphate and phosphoenolpyruvate
Step 1 of 7: 3-deoxy-7-phosphoheptulonate synthase (EC 2.5.1.54). Genes: FK268_15065 (A0A5C5RKM8), FK268_00970 (A0A5C5RUF5)
  D-erythrose 4-phosphate + phosphoenolpyruvate + H2O = 7-phospho-2-dehydro-3-deoxy-D-arabino-heptonate + phosphate [RHEA:14717]
Step 2 of 7: 3-dehydroquinate synthase (EC 4.2.3.4). Genes: aroB (FK268_00665, A0A5C5RTG4)
  7-phospho-2-dehydro-3-deoxy-D-arabino-heptonate = 3-dehydroquinate + phosphate [RHEA:21968]
Step 3 of 7: 3-dehydroquinate dehydratase (EC 4.2.1.10). Genes: aroQ (FK268_09860, A0A5C5RLZ3)
  3-dehydroquinate = 3-dehydroshikimate + H2O [RHEA:21096]
Step 4 of 7: shikimate dehydrogenase (NADP(+)) (EC 1.1.1.25). Genes: FK268_06725 (A0A5C5RQX1)
  shikimate + NADP(+) = 3-dehydroshikimate + NADPH + H(+) [RHEA:17737]
Step 5 of 7: shikimate kinase (EC 2.7.1.71). Genes: aroK (FK268_00670, A0A5C5RUI4)
  shikimate + ATP = 3-phosphoshikimate + ADP + H(+) [RHEA:13121]
Step 6 of 7: 3-phosphoshikimate 1-carboxyvinyltransferase (EC 2.5.1.19). Genes: aroA (FK268_03690, A0A5C5RXE1)
  3-phosphoshikimate + phosphoenolpyruvate = 5-O-(1-carboxyvinyl)-3-phosphoshikimate + phosphate [RHEA:21256]
Step 7 of 7: chorismate synthase (EC 4.2.3.5). Genes: aroC (FK268_00675, A0A5C5RT48)
  5-O-(1-carboxyvinyl)-3-phosphoshikimate = chorismate + phosphate [RHEA:21020]
